Nitrate reduction (assimilation) in Fuscibacter oryzae

Class: Nitrogen metabolism. Proteins placed by automatic annotation (unreviewed entries).

Other members. Genes: JI744_17595 (A0A8J7SXF0)
